Gut microbiome atlas model msp_0561: Primary bile acid biosynthesis
Organism: unclassified Lachnospiraceae (metagenomic species pangenome msp_0561)
4 reactions.
The model file names no subsystems; reactions are grouped by the subsystem or pathway that their identifiers have in BiGG, VMH, KEGG or MetaCyc, so a group may be only a fragment of its pathway.

1. Taurocholate amidohydrolase (rxn02015), EC 3.5.1.24
   H2O + Taurocholate ⇌ Taurine + Cholate  (cytosol)

2. chenodeoxycholoyltaurine amidohydrolase (rxn02796), EC 3.5.1.24, 3.5.1.74
   H2O + Taurochenodeoxycholate ⇌ Taurine + Chenodiol  (cytosol)

3. Glycochenodeoxycholate amidohydrolase (rxn02795), EC 3.5.1.24
   H2O + Glycochenodeoxycholate ⇌ Glycine + Chenodiol  (cytosol)

4. Glycocholate amidohydrolase (rxn04068), EC 3.5.1.24
   H2O + Glycocholate ⇌ Glycine + Cholate  (cytosol)